Pathway: Glutathione metabolism - Maritalea myrionectae
KEGG pathway mmyr00480
Organism: Maritalea myrionectae (Prokaryotes > Bacteria > Alphaproteobacteria > Maritalea)
Genes are placed on KEGG's reference pathway by orthology. The organism may not use every step.
Class: Metabolism > Metabolism of other amino acids

## Glutathione biosynthesis, glutamate => glutathione (module M00118, complete in this genome)
(1) L-Glutamate => gamma-L-Glutamyl-L-cysteine. ATP + L-Glutamate + L-Cysteine <=> ADP + Orthophosphate + gamma-L-Glutamyl-L-cysteine (R00894, EC 6.3.2.2). Catalysed by glutamate---cysteine ligase: MXMO3_02781.
(2) gamma-L-Glutamyl-L-cysteine => Glutathione. ATP + gamma-L-Glutamyl-L-cysteine + Glycine <=> ADP + Orthophosphate + Glutathione (R00497, EC 6.3.2.3). Catalysed by glutathione synthase: MXMO3_00243.

## Further reactions
  gamma-L-Glutamyl-L-cysteine => L-Cysteine + 5-Oxoproline. gamma-L-Glutamyl-L-cysteine <=> 5-Oxoproline + L-Cysteine (R02743, EC 4.3.2.9). Catalysed by gamma-glutamylcyclotransferase: MXMO3_03588, MXMO3_01195.
  5-Oxoproline => L-Glutamate. ATP + 5-Oxoproline + 2 H2O <=> ADP + Orthophosphate + L-Glutamate (R00251, EC 3.5.2.9). Catalysed by 5-oxoprolinase (ATP-hydrolysing): MXMO3_02119; 5-oxoprolinase (ATP-hydrolysing) subunit A: MXMO3_02137; 5-oxoprolinase (ATP-hydrolysing) subunit C: MXMO3_02138.
  NADPH + Glutathione disulfide => NADP+ + Glutathione. 2 Glutathione + NADP+ <=> Glutathione disulfide + NADPH + H+ (R00115, EC 1.8.1.7). Catalysed by glutathione reductase (NADPH): MXMO3_02532.
  Glutathione => Cys-Gly + L-Glutamate. Glutathione + H2O <=> Cys-Gly + L-Glutamate (R00494, EC 3.4.19.13). Catalysed by gamma-glutamyltranspeptidase / glutathione hydrolase: MXMO3_01388, MXMO3_02404.
  Cys-Gly => Glycine + L-Cysteine. Cys-Gly + H2O <=> L-Cysteine + Glycine (R00899, EC 3.4.11.1, 3.4.11.2). Catalysed by leucyl aminopeptidase: MXMO3_03103, MXMO3_02442; aminopeptidase N: MXMO3_02595.
  Glutathione + L-Amino acid => (5-L-Glutamyl)-L-amino acid + Cys-Gly. Glutathione + L-Amino acid <=> Cys-Gly + (5-L-Glutamyl)-L-amino acid (R01262, EC 2.3.2.2). Catalysed by gamma-glutamyltranspeptidase / glutathione hydrolase: MXMO3_01388, MXMO3_02404.
  (5-L-Glutamyl)-L-amino acid <=> 5-Oxoproline + L-Amino acid (R03749, EC 4.3.2.9). Catalysed by gamma-glutamylcyclotransferase: MXMO3_03588, MXMO3_01195.
  RX + Glutathione => R-S-Glutathione. RX + Glutathione <=> Halide + R-S-Glutathione (R03522, EC 2.5.1.18). Catalysed by glutathione S-transferase: MXMO3_02484, MXMO3_03354, MXMO3_03356, MXMO3_03635, MXMO3_01325, MXMO3_02509.
  R-S-Glutathione => R-S-Cysteinylglycine + L-Glutamate. R-S-Glutathione + H2O <=> R-S-Cysteinylglycine + L-Glutamate (R03916, EC 2.3.2.2). Catalysed by gamma-glutamyltranspeptidase / glutathione hydrolase: MXMO3_01388, MXMO3_02404.
  R-S-Cysteinylglycine => S-Substituted L-cysteine + Glycine. R-S-Cysteinylglycine + H2O <=> S-Substituted L-cysteine + Glycine (R04951, EC 3.4.11.1, 3.4.11.2). Catalysed by leucyl aminopeptidase: MXMO3_03103, MXMO3_02442; aminopeptidase N: MXMO3_02595.
  Glutathione <=> Cys-Gly + 5-Oxoproline (R11861, EC 4.3.2.7). Catalysed by glutathione-specific gamma-glutamylcyclotransferase: MXMO3_00506.
  Glutathione => Glutathione disulfide. 2 Glutathione + ROOH <=> Glutathione disulfide + H2O + ROH (R12578, EC 1.11.1.27). Catalysed by glutaredoxin/glutathione-dependent peroxiredoxin: MXMO3_02763.
  NADP+ => NADPH. Isocitrate + NADP+ <=> 2-Oxoglutarate + CO2 + NADPH + H+ (R00267, EC 1.1.1.42). Catalysed by isocitrate dehydrogenase: MXMO3_01568.
  NADP+ => NADPH. beta-D-Glucose 6-phosphate + NADP+ <=> D-Glucono-1,5-lactone 6-phosphate + NADPH + H+ (R02736, EC 1.1.1.363, 1.1.1.49). Catalysed by glucose-6-phosphate 1-dehydrogenase: MXMO3_03139.

## Modules complete in this genome
  Glutathione biosynthesis, glutamate => glutathione (M00118)
